# Cyanoamino acid metabolism - Hyphomicrobium denitrificans ATCC 51888
KEGG pathway hdn00460
Organism: Hyphomicrobium denitrificans ATCC 51888 (Prokaryotes > Bacteria > Alphaproteobacteria > Hyphomicrobium)
Derived from the reference map by orthology, which does not show that the pathway is active here.
Class: Metabolism > Metabolism of other amino acids

## Reactions
  3-Cyano-L-alanine => gamma-Glutamyl-beta-cyanoalanine. 3-Cyano-L-alanine + L-Glutamate <=> gamma-Glutamyl-beta-cyanoalanine + H2O (R03970, EC 2.3.2.2). Catalysed by gamma-glutamyltranspeptidase / glutathione hydrolase: Hden_2667.
  3-Aminopropiononitrile => gamma-Glutamyl-beta-aminopropiononitrile. 3-Aminopropiononitrile + L-Glutamate <=> gamma-Glutamyl-beta-aminopropiononitrile + H2O (R03971, EC 2.3.2.2). Catalysed by gamma-glutamyltranspeptidase / glutathione hydrolase: Hden_2667.
  Glycine <=> L-Serine. 5,10-Methylenetetrahydrofolate + Glycine + H2O <=> Tetrahydrofolate + L-Serine (R00945, EC 2.1.2.1). Catalysed by glycine hydroxymethyltransferase: Hden_0960.
